# Photosynthesis > photophosphorylation > chlororespiration > NADH dehydrogenase-like (NDH) complex > subcomplex B > component PnsB3/NDF4

Organism: Trifolium pratense
Source: MapMan bin assignment (PLAZA 5.0)

Genes assigned to this bin (1):
- TPR.G37231

Identifier: 1.1.8.1.3.3
Parent bin: Photosynthesis > photophosphorylation > chlororespiration > NADH dehydrogenase-like (NDH) complex > subcomplex B
